Organism: Megasphaera hutchinsoni. Proteins placed by automatic annotation (unreviewed entries).

Member: glucosamine-1-phosphate N-acetyltransferase (EC 2.3.1.157); UDP-N-acetylglucosamine diphosphorylase (EC 2.7.7.23). Genes: glmU (HMPREF3182_01321, A0A134CEB9)
  alpha-D-glucosamine 1-phosphate + acetyl-CoA = N-acetyl-alpha-D-glucosamine 1-phosphate + CoA + H(+) [RHEA:13725]
  N-acetyl-alpha-D-glucosamine 1-phosphate + UTP + H(+) = UDP-N-acetyl-alpha-D-glucosamine + diphosphate [RHEA:13509]
Member: UDP-3-O-(3-hydroxymyristoyl)glucosamine N-acyltransferase (EC 2.3.1.191). Genes: lpxD (HMPREF3182_01506, A0A134CD89)
  a UDP-3-O-[(3R)-3-hydroxyacyl]-alpha-D-glucosamine + a (3R)-hydroxyacyl-[ACP] = a UDP-2-N,3-O-bis[(3R)-3-hydroxyacyl]-alpha-D-glucosamine + holo-[ACP] + H(+) [RHEA:53836]

Pathway: LPS lipid A biosynthesis (bacterial outer membrane biogenesis) in Megasphaera hutchinsoni.
